Pathway: Circadian rhythm - Carlito syrichta (Philippine tarsier)
KEGG pathway csyr04710
Organism: Carlito syrichta (Philippine tarsier) (Eukaryotes > Animals > Mammals > Primates)
Genes are placed on KEGG's reference pathway by orthology. The organism may not use every step.
Class: Organismal Systems > Environmental adaptation

Circadian rhythm is an internal biological clock, which enables to sustain an approximately 24-hour rhythm in the absence of environmental cues. In mammals, the circadian clock mechanism consists of cell-autonomous transcription-translation feedback loops that drive rhythmic, 24-hour expression patterns of core clock components. The first negative feedback loop is a rhythmic transcription of period genes (PER1, PER2, and PER3) and chryptochrome genes (CRY1 and CRY2). PER and CRY proteins form a heterodimer, which acts on the CLOCK/BMAL1 heterodimer to repress its own transcription. PER and CRY proteins are phosphorylated by casein kinase epsilon (CKIepsilon), which leads to degradation and restarting of the cycle. The second loop is a positive feedback loop driven by the CLOCK/BMAL1 heterodimer, which initiates transcription of target genes containing E-box cis-regulatory enhancer sequences.

Interactions and regulation (reference wiring, genes placed by orthology)
- Key: -> activation, -| inhibition, => induced expression, =| repressed expression, --- binding, -+- dissociation, ..> indirect effect, -/- lost interaction, ... state change.
- RORA/RORB/RORC is linked to BMAL1 and CRY2/CRY1 (relation type not given)
- CREB1 is linked to PER1/PER2/PER3 (relation type not given)
- NR1D1/NR1D2 is linked to BMAL1 and CRY2/CRY1 (relation type not given)
- BHLHE40 is linked to BMAL1 (relation type not given)
- DBP is linked to RORA/RORB/RORC, NR1D1/NR1D2 and PER1/PER2/PER3 (relation type not given)
- The complex of CRY2/CRY1 + PER2 + CSNK1D/103275739 [CSNK1E] is linked to the complex of BMAL1 + CLOCK/NPAS2 (relation type not given)
- The complex of BMAL1 + CLOCK/NPAS2 is linked to CRY2/CRY1, PER1/PER2/PER3, BHLHE40, DBP and NR1D1/NR1D2 (relation type not given)
- CSNK1D/103275739 [CSNK1E] is linked to PER1/PER2/PER3 (relation type not given)
- The complex of RBX1 group (RBX1, CUL1, SKP1, 103273074 [SKP1]) + BTRC/FBXW11 is linked to PER1/PER2/PER3 (relation type not given)
- The complex of RBX1 group + FBXL21 is linked to CRY2/CRY1 (relation type not given)
- FBXL21 is linked to FBXL3 (relation type not given)
- The complex of RBX1 group + FBXL3 is linked to CRY2/CRY1 (relation type not given)
- PRKAA1 group (PRKAA1, PRKAA2, PRKAB2, PRKAB1, PRKAG3, PRKAG1, PRKAG2) is linked to CRY2/CRY1 (relation type not given)

Genes
- CLOCK (103249187): circadian locomoter output cycles protein kaput isoform X1 [K02223; EC 2.3.1.48]
- CRY2 (103252264): cryptochrome [K02295]
- CRY1 (103255614): cryptochrome [K02295]
- BMAL1 (103268398): aryl hydrocarbon receptor nuclear translocator-like protein 1 isoform X12 [K02296]
- PER2 (103260084): period circadian protein homolog 2 [K02633]
- SKP1 (103268314): S-phase kinase-associated protein 1 isoform X2 [K03094]
- 103273074: S-phase kinase-associated protein 1-like [K03094]
- CUL1 (103259717): cullin-1 isoform X1 [K03347]
- BTRC (103252024): F-box/WD repeat-containing protein 1A isoform X1 [K03362]
- FBXW11 (103268136): F-box/WD repeat-containing protein 11 isoform X2 [K03362]
- NR1D1 (103272930): nuclear receptor subfamily 1 group D member 1 [K03728]
- BHLHE40 (103272043): class E basic helix-loop-helix protein 40 [K03729]
- RBX1 (103260489): E3 ubiquitin-protein ligase RBX1 isoform X2 [K03868; EC 2.3.2.32]
- CREB1 (103252293): cyclic AMP-responsive element-binding protein 1 isoform X1 [K05870]
- PRKAA1 (103254435): 5'-AMP-activated protein kinase catalytic subunit alpha-1 [K07198; EC 2.7.11.31]
- PRKAA2 (103255089): 5'-AMP-activated protein kinase catalytic subunit alpha-2 [K07198; EC 2.7.11.31]
- PRKAB2 (103266117): 5'-AMP-activated protein kinase subunit beta-2 isoform X1 [K07199]
- PRKAB1 (103271805): 5'-AMP-activated protein kinase subunit beta-1 isoform X1 [K07199]
- PRKAG3 (103261236): 5'-AMP-activated protein kinase subunit gamma-3 [K07200]
- PRKAG1 (103273453): 5'-AMP-activated protein kinase subunit gamma-1 isoform X1 [K07200]
- PRKAG2 (103275297): 5'-AMP-activated protein kinase subunit gamma-2 isoform X3 [K07200]
- NR1D2 (103250479): nuclear receptor subfamily 1 group D member 2 [K08531]
- RORA (103261424): nuclear receptor ROR-alpha [K08532]
- RORB (103276908): nuclear receptor ROR-beta isoform X2 [K08533]
- RORC (103263771): nuclear receptor ROR-gamma isoform X1 [K08534]
- CSNK1D (103251324): casein kinase I isoform X1 [K08959; EC 2.7.11.1]
- 103275739: casein kinase I [K08960; EC 2.7.11.1]
- NPAS2 (103273977): neuronal PAS domain-containing protein 2 isoform X1 [K09026]
- DBP (103250051): D site-binding protein [K09056]
- FBXL3 (103254968): F-box/LRR-repeat protein 3 [K10269]
- FBXL21 (103275949): F-box/LRR-repeat protein 21 [K10287]
- PER1 (103263445): period circadian protein homolog 1 [K21944]
- PER3 (103266764): period circadian protein homolog 3 [K21945]
